AGORA2 Bacteroides uniformis ERR2221253: Folate metabolism
Organism: Bacteroides uniformis ERR2221253
25 reactions and 22 genes.

1. 4-amino-4-deoxychorismate synthase (ADCS), EC 2.6.1.85
   chorismate + L-glutamine → 4-amino-4-deoxychorismate + L-glutamate  (cytosol)
   Genes: ERR2221253.contigs.RAST.CDS.1940 or ERR2221253.contigs.RAST.CDS.1940 or ERR2221253.contigs.RAST.CDS.2786
   MetaNetX MNXR30623

2. 4-aminobenzoate synthase (ADCL), EC 4.1.3.38
   4-amino-4-deoxychorismate → 4-Aminobenzoate + H+ + Pyruvate  (cytosol)
   Genes: ERR2221253.contigs.RAST.CDS.2787
   MetaNetX MNXR467

3. dihydropteroate synthase (DHPS), EC 2.5.1.15
   2-Amino-4-hydroxy-6-hydroxymethyl-7,8-dihydropteridine + 4-Aminobenzoate → Dihydropteroate + H2O  (cytosol)
   Genes: ERR2221253.contigs.RAST.CDS.774
   MetaNetX MNXR1587

4. dihydrofolate synthase (DHFS), EC 6.3.2.12
   ATP + Dihydropteroate + L-glutamate → ADP + 7,8-Dihydrofolate + H+ + phosphate  (cytosol)
   Genes: ERR2221253.contigs.RAST.CDS.1768 and ERR2221253.contigs.RAST.CDS.1768
   MetaNetX MNXR32670

5. dihydrofolate reductase (DHFOR2), EC 1.5.1.3
   7,8-Dihydrofolate + NADP+ ⇌ Folate + NADPH  (cytosol)
   Genes: ERR2221253.contigs.RAST.CDS.1872 or ERR2221253.contigs.RAST.CDS.3454
   MetaNetX MNXR2269

6. Dihydrofolate Reductase (DHFR), EC 1.5.1.3
   7,8-Dihydrofolate + H+ + NADPH ⇌ NADP+ + 5,6,7,8-Tetrahydrofolate  (cytosol)
   Genes: ERR2221253.contigs.RAST.CDS.1872 or ERR2221253.contigs.RAST.CDS.3454
   Rhea 15012; KEGG R00939; MetaNetX MNXR97401

7. TetrahydrofolateL-glutamate gamma-ligase (ADP-forming) (FPGS_tm), EC 6.3.2.17
   ATP + L-glutamate + 5,6,7,8-Tetrahydrofolate → ADP + H+ + phosphate + Tetrahydrofolyl-[Glu](2)  (cytosol)
   Genes: ERR2221253.contigs.RAST.CDS.1768 and ERR2221253.contigs.RAST.CDS.1768
   MetaNetX MNXR82872

8. Formate-Tetrahydrofolate Ligase (FTHFL), EC 6.3.2.17
   ATP + Formate + 5,6,7,8-Tetrahydrofolate → 10-Formyltetrahydrofolate + ADP + phosphate  (cytosol)
   Genes: ERR2221253.contigs.RAST.CDS.2289
   MetaNetX MNXR2319

9. Folylpolyglutamate Synthetase (10Fthf) (FPGS7), EC 6.3.2.17
   10-Formyltetrahydrofolate + ATP + 4 L-glutamate → 10-formyltetrahydrofolate-[Glu](5) + ADP + 3 H2O + H+ + phosphate  (cytosol)
   Genes: ERR2221253.contigs.RAST.CDS.1768 and ERR2221253.contigs.RAST.CDS.1768
   MetaNetX MNXR81305

10. formyltetrahydrofolate deformylase (FTHFD), EC 3.5.1.10
   10-Formyltetrahydrofolate + H2O → Formate + H+ + 5,6,7,8-Tetrahydrofolate  (cytosol)
   Genes: ERR2221253.contigs.RAST.CDS.1744
   MetaNetX MNXR2317

11. Glutamate formiminotransferase (EC 2.1.2.5) @ Glutamate formyltransferase (GLUFORT)
   5-Formiminotetrahydrofolate + L-glutamate ⇌ N-Formimidoyl-L-glutamate + H+ + 5,6,7,8-Tetrahydrofolate  (cytosol)
   Genes: ERR2221253.contigs.RAST.CDS.470
   MetaNetX MNXR32839

12. Methenyltetrahydrofolate Cyclohydrolase (MTHFC), EC 3.5.4.9
   H2O + 5,10-Methenyltetrahydrofolate ⇌ 10-Formyltetrahydrofolate + H+  (cytosol)
   Genes: ERR2221253.contigs.RAST.CDS.2289 or (ERR2221253.contigs.RAST.CDS.1678 and ERR2221253.contigs.RAST.CDS.1678)
   Rhea 23703; KEGG R01655; MetaNetX MNXR101748

13. dihydropteroate synthase (FOLD3), EC 2.5.1.15
   2-Amino-4-hydroxy-6-hydroxymethyl-7,8-dihydropteridine diphosphate + 4-Aminobenzoate → Dihydropteroate + Diphosphate  (cytosol)
   Genes: ERR2221253.contigs.RAST.CDS.774
   MetaNetX MNXR69004

14. alkaline phosphatase (Dihydroneopterin) (AKP1), EC 3.1.3.1
   7,8-dihydroneopterin 3-triphosphate(4-) + 3 H2O → Dihydroneopterin + 2 H+ + 3 phosphate  (cytosol)
   Genes: ERR2221253.contigs.RAST.CDS.3301 or ERR2221253.contigs.RAST.CDS.3656 or ERR2221253.contigs.RAST.CDS.785
   MetaNetX MNXR603

15. dihydroneopterin aldolase (DHNPA), EC 4.1.2.25
   Dihydroneopterin → 2-Amino-4-hydroxy-6-hydroxymethyl-7,8-dihydropteridine + glycolaldehyde  (cytosol)
   Genes: ERR2221253.contigs.RAST.CDS.3367
   MetaNetX MNXR1567

16. 2-amino-4-hydroxy-6-hydroxymethyldihydropteridine diphosphokinase (HPPK), EC 2.7.6.3
   2-Amino-4-hydroxy-6-hydroxymethyl-7,8-dihydropteridine + ATP → 2-Amino-4-hydroxy-6-hydroxymethyl-7,8-dihydropteridine diphosphate + AMP + H+  (cytosol)
   Genes: ERR2221253.contigs.RAST.CDS.388 or ERR2221253.contigs.RAST.CDS.2297
   MetaNetX MNXR55638

17. Meso-diaminopimelate D-dehydrogenase (DAPMDH), EC 1.4.1.16
   meso-2,6-Diaminoheptanedioate + H2O + NADP+ ⇌ H+ + L-2-Amino-6-oxopimelate + NADPH + Ammonium  (cytosol)
   Genes: ERR2221253.contigs.RAST.CDS.3578
   MetaNetX MNXR93769

18. Formiminotetrahydrofolate Cyclodeaminase (Ec 4.3.1.4) (FORTHFC), EC 3.2.1.18
   5-Formiminotetrahydrofolate + 2 H+ ⇌ 5,10-Methenyltetrahydrofolate + Ammonium  (cytosol)
   Genes: ERR2221253.contigs.RAST.CDS.472
   MetaNetX MNXR82885

19. Methylenetetrahydrofolate Dehydrogenase (NADP) (MTHFD), EC 1.5.1.5
   5,10-Methylenetetrahydrofolate + NADP+ ⇌ 5,10-Methenyltetrahydrofolate + NADPH  (cytosol)
   Genes: ERR2221253.contigs.RAST.CDS.1678 and ERR2221253.contigs.RAST.CDS.1678
   Rhea 22815; KEGG R01220; MetaNetX MNXR101749

20. 5-Formethyltetrahydrofolate Cyclo-Ligase (FTHFCL), EC 6.3.3.2
   5-formyltetrahydrofolate(2-) + ATP → ADP + 5,10-Methenyltetrahydrofolate + phosphate  (cytosol)
   Genes: ERR2221253.contigs.RAST.CDS.1163
   Rhea 10491; KEGG R02301; MetaNetX MNXR99668

21. methylenetetrahydrofolate reductase NADPH2 (METFR), EC 1.5.1.20
   5-Methyltetrahydrofolate + NADP+ ⇌ 2 H+ + 5,10-Methylenetetrahydrofolate + NADPH  (cytosol)
   Genes: ERR2221253.contigs.RAST.CDS.2899
   MetaNetX MNXR3645

22. GTP 7, 8-8, 9-Dihydrolase (r0120), EC 3.5.4.16
   GTP + H2O → Formamidopyrimidine nucleoside triphosphate  (cytosol)
   Genes: ERR2221253.contigs.RAST.CDS.1021
   MetaNetX MNXR2834

23. Formamidopyrimidine Nucleoside Triphosphate 7, 8-8, 9-Dihydrolase (r0775), EC 3.5.4.16
   Formamidopyrimidine nucleoside triphosphate + H2O → 2,5-Diaminopyrimidine nucleoside triphosphate + Formate + H+  (cytosol)
   Genes: ERR2221253.contigs.RAST.CDS.1021
   MetaNetX MNXR85297

24. GTP 7, 8-8, 9-Dihydrolase (r0777), EC 3.5.4.16
   2,5-Diaminopyrimidine nucleoside triphosphate → 2,5-Diamino-6-(5-triphosphoryl-3,4-trihydroxy-2-oxopentyl)- amino-4-oxopyrimidine  (cytosol)
   Genes: ERR2221253.contigs.RAST.CDS.1021
   MetaNetX MNXR74388

25. 2-Amino-4-Hydroxy-6- (Erythro-1, 2, 3-Trihydroxypropyl) Dihydropteridine Triphosphate 7, 8-8, 9-Dihydrolase (r0708), EC 3.5.4.16
   7,8-dihydroneopterin 3-triphosphate(4-) + H2O → 2,5-Diamino-6-(5-triphosphoryl-3,4-trihydroxy-2-oxopentyl)- amino-4-oxopyrimidine  (cytosol)
   Genes: ERR2221253.contigs.RAST.CDS.1021
   MetaNetX MNXR74304

Genes: ERR2221253.contigs.RAST.CDS.2787, ERR2221253.contigs.RAST.CDS.1940, ERR2221253.contigs.RAST.CDS.2786, ERR2221253.contigs.RAST.CDS.3301, ERR2221253.contigs.RAST.CDS.3656, ERR2221253.contigs.RAST.CDS.785, ERR2221253.contigs.RAST.CDS.3578, ERR2221253.contigs.RAST.CDS.1872, ERR2221253.contigs.RAST.CDS.3454, ERR2221253.contigs.RAST.CDS.1768, ERR2221253.contigs.RAST.CDS.3367, ERR2221253.contigs.RAST.CDS.774, ERR2221253.contigs.RAST.CDS.472, ERR2221253.contigs.RAST.CDS.1163, ERR2221253.contigs.RAST.CDS.1744, ERR2221253.contigs.RAST.CDS.2289, ERR2221253.contigs.RAST.CDS.470, ERR2221253.contigs.RAST.CDS.388, ERR2221253.contigs.RAST.CDS.2297, ERR2221253.contigs.RAST.CDS.2899, ERR2221253.contigs.RAST.CDS.1678, ERR2221253.contigs.RAST.CDS.1021